Phosphatidylinositol phosphate biosynthesis in Charadrius vociferus

Class: Phospholipid metabolism. Proteins placed by automatic annotation (unreviewed entries).

Member: phosphatidylinositol-4,5-bisphosphate 3-kinase (EC 2.7.1.153); phosphatidylinositol 3-kinase (EC 2.7.1.137). Genes: N301_11371 (A0A0A0ASJ6)
  a 1,2-diacyl-sn-glycero-3-phospho-(1D-myo-inositol-4,5-bisphosphate) + ATP = a 1,2-diacyl-sn-glycero-3-phospho-(1D-myo-inositol-3,4,5-trisphosphate) + ADP + H(+) [RHEA:21292]
  a 1,2-diacyl-sn-glycero-3-phospho-(1D-myo-inositol) + ATP = a 1,2-diacyl-sn-glycero-3-phospho-(1D-myo-inositol-3-phosphate) + ADP + H(+) [RHEA:12709]
  1-octadecanoyl-2-(5Z,8Z,11Z,14Z)-eicosatetraenoyl-sn-glycero-3-phospho-1D-myo-inositol 4,5-bisphosphate + ATP = 1-octadecanoyl-2-(5Z,8Z,11Z,14Z-eicosatetraenoyl)-sn-glycero-3-phospho-(1D-myo-inositol 3,4,5-triphosphate) + ADP + H(+) [RHEA:43396]
Member: phosphatidylinositol-4,5-bisphosphate 3-kinase (EC 2.7.1.153); non-specific serine/threonine protein kinase (EC 2.7.11.1); phosphatidylinositol 3-kinase (EC 2.7.1.137); phosphatidylinositol-4-phosphate 3-kinase (EC 2.7.1.154). Genes: N301_16671 (A0A0A0ATP7)
  a 1,2-diacyl-sn-glycero-3-phospho-(1D-myo-inositol-4,5-bisphosphate) + ATP = a 1,2-diacyl-sn-glycero-3-phospho-(1D-myo-inositol-3,4,5-trisphosphate) + ADP + H(+) [RHEA:21292]
  L-seryl-[protein] + ATP = O-phospho-L-seryl-[protein] + ADP + H(+) [RHEA:17989]
  a 1,2-diacyl-sn-glycero-3-phospho-(1D-myo-inositol) + ATP = a 1,2-diacyl-sn-glycero-3-phospho-(1D-myo-inositol-3-phosphate) + ADP + H(+) [RHEA:12709]
  a 1,2-diacyl-sn-glycero-3-phospho-(1D-myo-inositol 4-phosphate) + ATP = a 1,2-diacyl-sn-glycero-3-phospho-(1D-myo-inositol-3,4-bisphosphate) + ADP + H(+) [RHEA:18373]
Member: phosphatidylinositol-4,5-bisphosphate 3-kinase (EC 2.7.1.153); non-specific serine/threonine protein kinase (EC 2.7.11.1); phosphatidylinositol 3-kinase (EC 2.7.1.137). Genes: N301_07770 (A0A0A0A465)
  a 1,2-diacyl-sn-glycero-3-phospho-(1D-myo-inositol-4,5-bisphosphate) + ATP = a 1,2-diacyl-sn-glycero-3-phospho-(1D-myo-inositol-3,4,5-trisphosphate) + ADP + H(+) [RHEA:21292]
  L-seryl-[protein] + ATP = O-phospho-L-seryl-[protein] + ADP + H(+) [RHEA:17989]
  a 1,2-diacyl-sn-glycero-3-phospho-(1D-myo-inositol) + ATP = a 1,2-diacyl-sn-glycero-3-phospho-(1D-myo-inositol-3-phosphate) + ADP + H(+) [RHEA:12709]
  1-octadecanoyl-2-(5Z,8Z,11Z,14Z)-eicosatetraenoyl-sn-glycero-3-phospho-1D-myo-inositol 4,5-bisphosphate + ATP = 1-octadecanoyl-2-(5Z,8Z,11Z,14Z-eicosatetraenoyl)-sn-glycero-3-phospho-(1D-myo-inositol 3,4,5-triphosphate) + ADP + H(+) [RHEA:43396]
  1,2-dioctanoyl-sn-glycero-3-phospho-(1D-myo-inositol-4,5-bisphosphate) + ATP = 1,2-dioctanoyl-sn-glycero-3-phospho-(1D-myo-inositol-3,4,5-trisphosphate) + ADP + H(+) [RHEA:55632]
Member: phosphatidylinositol-4,5-bisphosphate 3-kinase (EC 2.7.1.153); non-specific serine/threonine protein kinase (EC 2.7.11.1). Genes: N301_13912 (A0A0A0A6V1)
  a 1,2-diacyl-sn-glycero-3-phospho-(1D-myo-inositol-4,5-bisphosphate) + ATP = a 1,2-diacyl-sn-glycero-3-phospho-(1D-myo-inositol-3,4,5-trisphosphate) + ADP + H(+) [RHEA:21292]
  L-seryl-[protein] + ATP = O-phospho-L-seryl-[protein] + ADP + H(+) [RHEA:17989]
  1-octadecanoyl-2-(5Z,8Z,11Z,14Z)-eicosatetraenoyl-sn-glycero-3-phospho-1D-myo-inositol 4,5-bisphosphate + ATP = 1-octadecanoyl-2-(5Z,8Z,11Z,14Z-eicosatetraenoyl)-sn-glycero-3-phospho-(1D-myo-inositol 3,4,5-triphosphate) + ADP + H(+) [RHEA:43396]
